Organism: Gossypium hirsutum
Source: MapMan bin assignment (PLAZA 5.0)

Genes assigned to this bin (8):
Gohir.D12G197100, Gohir.A12G194700, Gohir.D07G203932, Gohir.D09G035801, Gohir.A03G055400, Gohir.A11G039100, Gohir.D03G111200, Gohir.D11G042400

MapMan bin: RNA processing > mRNA sequestration > ribonuclease (TSN)
Identifier: 16.8.5
Parent bin: RNA processing > mRNA sequestration
